Target: Ranbp17
Organism: Mus musculus (translated from human by orthology)
Evidence: text mining, prediction, high-throughput screens or automatic expansion of pathway diagrams; not curated as such by hand
Identifier: Q99NF8
Protein name: Ran-binding protein 17

Text-mined or predicted regulation:
Myod1 (Myoblast determination protein 1) induces transcription of Ranbp17 [ExTRI; PMID 20503194]
Transcription factors without a cited paper, each regulates transcription of Ranbp17: Ahr, Arnt, Gtf2b, Pax8, Zfp273, Zfp457, Zfp58, Zfp595, Zfp708, Zfp738, Zfp85, Znf728 [ReMap, DoRothEA confidence D]; Cebpa, Ctcf, Gata2, Gata3, Hnf4a, Prdm14, Stat1, Tfap2c [PAZAR, DoRothEA confidence D]; Foxa1 [HOCOMOCO, PAZAR, DoRothEA confidence C]; Sox2 [HOCOMOCO, PAZAR, ReMap, DoRothEA confidence B]